Organism: Acidianus ambivalens. Proteins placed by automatic annotation (unreviewed entries).

Sub-pathway: (S)-tetrahydrodipicolinate from L-aspartate
Step 1 of 4: aspartate kinase (EC 2.7.2.4). Genes: D1866_01740 (A0A650CSV4)
  L-aspartate + ATP = 4-phospho-L-aspartate + ADP [RHEA:23776]

Sub-pathway: LL-2,6-diaminopimelate from (S)-tetrahydrodipicolinate (succinylase route)
Step 3 of 3: succinyl-diaminopimelate desuccinylase (EC 3.5.1.18). Genes: D1866_09245 (A0A650CWY4), D1866_08475 (A0A650CX52)
  N-succinyl-(2S,6S)-2,6-diaminopimelate + H2O = (2S,6S)-2,6-diaminopimelate + succinate [RHEA:22608]

Pathway: L-lysine biosynthesis via DAP pathway (amino-acid biosynthesis) in Acidianus ambivalens.
